EMBL GEMs Methylococcus capsulatus str Bath: genome-scale metabolic model of Methylococcus capsulatus str Bath
Built automatically with CarveMe from the RefSeq genome (Machado et al. 2018, PMID 30192979).

The model has 1464 reactions, 1092 metabolites and 695 genes. Metabolites by compartment: cytosol 759, periplasm 198, extracellular space 135.
The model file names no subsystems; reactions are grouped by the subsystem or pathway that their identifiers have in BiGG, VMH, KEGG or MetaCyc, so a group may be only a fragment of its pathway.

Subsystems (reactions, genes):
- Glycerophospholipid metabolism: 142, 20
- Exchange and demand reactions: 136, 0
- Cofactor and Prosthetic Group Biosynthesis: 133, 118
- Cell Envelope Biosynthesis: 110, 42
- Transport, Inner Membrane: 106, 34
- Nucleotide Salvage Pathway: 88, 48
- Transport, Outer Membrane Porin: 80, 3
- Inorganic Ion Transport and Metabolism: 45, 33
- Transport: 43, 41
- Lipopolysaccharide Biosynthesis / Recycling: 43, 24
- Alternate Carbon Metabolism: 41, 36
- Membrane Lipid Metabolism: 34, 17
- Arginine and proline metabolism: 28, 24
- Murein Recycling: 25, 16
- Oxidative Phosphorylation: 24, 38
- Transport, extracellular: 22, 10
- Purine and Pyrimidine Biosynthesis: 22, 21
- Tyrosine, Tryptophan, and Phenylalanine Metabolism: 21, 21
- Transport, Outer Membrane: 18, 15
- Glycolysis / Gluconeogenesis: 17, 21
- Valine, leucine, and isoleucine metabolism: 15, 12
- Methionine Metabolism: 13, 13
- Cysteine Metabolism: 12, 19
- Threonine and Lysine Metabolism: 12, 12
- Pentose phosphate pathway: 12, 12
- Murein Biosynthesis: 12, 8
- PHAs Metabolism: 10, 1
- Reactions with no subsystem: 10, 9
- Histidine metabolism: 10, 14
- Citric Acid Cycle: 9, 12
- Energy Metabolism: 8, 7
- Folate Metabolism: 8, 6
- Glycine and Serine Metabolism: 8, 8
- Pyruvate metabolism: 7, 10
- Nitrogen metabolism: 6, 6
- Lysine metabolism: 6, 4
- Amino acids and related molecules: 6, 3
- 4 hydroxyphenylacetate catabolism: 5, 1
- Alanine and Aspartate Metabolism: 5, 8
- Glutamate metabolism: 5, 7
- Vitamins and Cofactor Biosynthesis: 5, 3
- NAD Metabolism: 5, 3
- Carbohydrates and related molecules: 4, 2
- Tyrosine metabolism: 3, 1
- Amino Acid Metabolism: 3, 3
- Membrane bioenergetics: 3, 2
- Purine metabolism: 3, 0
- Fatty acid activation: 3, 1
- Fatty Acid Metabolism: 3, 1
- Central Metabolism: 3, 3
- Glyoxylate Metabolism: 3, 3
- Methylglyoxal Metabolism: 3, 3
- Glycine, serine, alanine, and threonine metabolism: 3, 2
- Anaplerotic Reactions: 3, 3
- Purine synthesis: 2, 1
- TCA cycle: 2, 1
- Sulfur metabolism: 2, 1
- Aromatic Compound degradation: 2, 0
- Riboflavin metabolism: 2, 3
- Phosphate and sulfur: 2, 1
- Calvin cycle/Pentose phosphate pathway: 2, 1
- Glycine, serine and threonine metabolism: 2, 1
- Biomass and maintenance functions: 2, 3
- Gluconeogenesis: 2, 2
- Respiration: 2, 3
- Aminosugars metabolism: 1, 0
- Carbohydrate Metabolism: 1, 1
- Propanoate metabolism: 1, 1
- Alternate Carbon, Butanediol Metabolism: 1, 0
- Nucleotides and nucleic acids: 1, 0
- Coenzymes and prosthetic groups: 1, 1
- Purine metabolism (De novo): 1, 2
- Stickland Reaction: 1, 1
- Redox Metabolism: 1, 1
- Cellulose Metabolism: 1, 1
- Pyrimidine metabolism: 1, 1
- Fatty Acid Degradation: 1, 1
- Methane metabolism: 1, 7
- Putative Transporters: 1, 0
- Glyoxylate and dicarboxylate metabolism: 1, 4
- Glutathione metabolism: 1, 1
- Butanoate metabolism: 1, 4
- Citrate cycle (TCA cycle): 1, 1
- Anaplerotic Pathway: 1, 0
- Starch and sucrose metabolism: 1, 2
- Nucleotide Metabolism: 1, 1
- Polyprenyl Metabolism: 1, 1
- Photosynthesis: 1, 1
- Nicotinate and nicotinamide metabolism: 1, 1
- Other: 1, 0
- Nitrite metabolism: 1, 1
- Photorespiration/Glyoxylate Degredation: 1, 1
- Folate biosynthesis: 1, 1
- Aromatic Acid Breakdown: 1, 1
- Alternate Carbon source: 1, 0
- Carbon fixation: 1, 2
- Nucleotides: 1, 2
- Alanine, aspartate and glutamate metabolism: 1, 1
- Oxidoreduction of electron transfer metabolites: 1, 1
- SUC transport: 1, 0
- Cofactor and Prosthetic Group Metabolism: 1, 4
- Thiamine metabolism: 1, 0
- Tryptophan metabolism: 1, 1

Biomass reaction Biomass reaction: 0.000215957 10-Formyltetrahydrofolate + 0.497466 L-Alanine + 0.000215957 S-Adenosyl-L-methionine + 0.286451 L-Arginine + 0.233442 L-Asparagine + 0.233442 L-Aspartate + 52.4155 ATP + 0.00504062 Calcium + 0.00504062 Chloride + 0.000557809 Coenzyme A + 9.68419e-05 Co2+ + 0.129292 CTP + 0.000686609 Cu2+ + 0.0886878 L-Cysteine + 0.0253397 DATP + 0.0261638 DCTP + 0.0261638 DGTP + 0.0253397 DTTP + 0.000215957 Flavin adenine dinucleotide oxidized + 0.00650293 Fe2+ + 0.00756142 Fe3+ + 0.254849 L-Glutamine + 0.254849 L-Glutamate + 0.59329 Glycine + 0.208303 GTP + 47.0666 H2O + 0.0917461 L-Histidine + 0.281354 L-Isoleucine + 0.189029 Potassium + 0.436303 L-Leucine + 0.332324 L-Lysine + 0.148832 L-Methionine + 0.00840103 Magnesium + 0.000215957 5,10-Methylenetetrahydrofolate + 0.000669178 Mn2+ + 9.68419e-05 Menaquinol 8 + 0.00177318 Nicotinamide adenine dinucleotide + 0.000432883 Nicotinamide adenine dinucleotide phosphate + 0.179414 L-Phenylalanine + 0.214074 L-Proline + 0.000215957 Pyridoxal 5'-phosphate + 0.000215957 Riboflavin + 0.208977 L-Serine + 0.004201 Sulfate + 0.000215957 5,6,7,8-Tetrahydrofolate + 0.000215957 Thiamine diphosphate + 0.245675 L-Threonine + 0.0550478 L-Tryptophan + 0.133541 L-Tyrosine + 0.0968419 Undecaprenyl-diphospho-N-acetylmuramoyl-(N-acetylglucosamine)-L-ala-D-glu-meso-2,6-diaminopimeloyl-D-ala-D-ala + 0.139553 UTP + 0.409798 L-Valine + 0.000330231 Zinc => 52.2462 ADP + 52.2462 H+ + 52.242 Phosphate + 0.749462 Diphosphate